Organism: Microbacterium proteolyticum. Proteins placed by automatic annotation (unreviewed entries).

Sub-pathway: isopentenyl diphosphate from 1-deoxy-D-xylulose 5-phosphate
Step 1 of 6: 1-deoxy-D-xylulose-5-phosphate reductoisomerase (EC 1.1.1.267). Genes: dxr (FHS07_000268, A0A7W5CG14)
  2-C-methyl-D-erythritol 4-phosphate + NADP(+) = 1-deoxy-D-xylulose 5-phosphate + NADPH + H(+) [RHEA:13717]
Step 3 of 6: 4-(cytidine 5'-diphospho)-2-C-methyl-D-erythritol kinase (EC 2.7.1.148). Genes: ispE (FHS07_002508, A0A7W5CKB3)
  4-CDP-2-C-methyl-D-erythritol + ATP = 4-CDP-2-C-methyl-D-erythritol 2-phosphate + ADP + H(+) [RHEA:18437]
Step 4 of 6: 2-C-methyl-D-erythritol 2,4-cyclodiphosphate synthase (EC 4.6.1.12); 2-C-methyl-D-erythritol 4-phosphate cytidylyltransferase (EC 2.7.7.60). Genes: ispDF (FHS07_002685, A0A7W5GH59)
  4-CDP-2-C-methyl-D-erythritol 2-phosphate = 2-C-methyl-D-erythritol 2,4-cyclic diphosphate + CMP [RHEA:23864]
  2-C-methyl-D-erythritol 4-phosphate + CTP + H(+) = 4-CDP-2-C-methyl-D-erythritol + diphosphate [RHEA:13429]
Step 5 of 6: (E)-4-hydroxy-3-methylbut-2-enyl-diphosphate synthase (flavodoxin) (EC 1.17.7.3). Genes: ispG (FHS07_000264, A0A7W5GE69)
  (2E)-4-hydroxy-3-methylbut-2-enyl diphosphate + oxidized [flavodoxin] + H2O + 2 H(+) = 2-C-methyl-D-erythritol 2,4-cyclic diphosphate + reduced [flavodoxin] [RHEA:43604]
Step 6 of 6: 4-hydroxy-3-methylbut-2-enyl diphosphate reductase (EC 1.17.7.4). Genes: ispH (FHS07_002421, A0A7W5GGD3)
  dimethylallyl diphosphate + 2 oxidized [2Fe-2S]-[ferredoxin] + H2O = (2E)-4-hydroxy-3-methylbut-2-enyl diphosphate + 2 reduced [2Fe-2S]-[ferredoxin] + 2 H(+) [RHEA:24825]
  isopentenyl diphosphate + 2 oxidized [2Fe-2S]-[ferredoxin] + H2O = (2E)-4-hydroxy-3-methylbut-2-enyl diphosphate + 2 reduced [2Fe-2S]-[ferredoxin] + 2 H(+) [RHEA:24488]

Pathway: isopentenyl diphosphate biosynthesis via DXP pathway (isoprenoid biosynthesis) in Microbacterium proteolyticum.
